One subsystem of KBase model GCF_000214415.1, a genome-scale metabolic model of Methanotorris igneus Kol 5: 12 reactions and 13 genes.
The model file names no subsystems; reactions are grouped by the subsystem or pathway that their identifiers have in BiGG, VMH, KEGG or MetaCyc, so a group may be only a fragment of its pathway.

1. glycogen synthase (ADPGlc), EC 2.4.1.21
   ADPglucose + glycogen(n-1) <=> ADP + Glycogen  (cytosol)
   Genes: METIG_RS08715

2. 2-Phospho-D-glycerate 2,3-phosphomutase, EC 5.4.2.1, 5.4.2.11, 5.4.2.12
   2-Phospho-D-glycerate <=> 3-Phosphoglycerate  (cytosol)
   Genes: apgM [METIG_RS06420] and METIG_RS08855
   KEGG R01518

3. D-glyceraldehyde-3-phosphate:ferredoxin oxidoreductase, EC 1.2.7.5, 1.2.7.6
   H2O + Glyceraldehyde3-phosphate + Oxidizedferredoxin <=> 3 H+ + 3-Phosphoglycerate + Reducedferredoxin  (cytosol)
   Genes: METIG_RS08690
   KEGG R07159

4. ATP:3-phospho-D-glycerate 1-phosphotransferase, EC 2.7.2.3
   ATP + 3-Phosphoglycerate <=> ADP + 1,3-Bisphospho-D-glycerate  (cytosol)
   Genes: METIG_RS00280
   KEGG R01512

5. D-Glyceraldehyde-3-phosphate:NAD+ oxidoreductase(phosphorylating), EC 1.2.1.12, 1.2.1.59
   NAD + Phosphate + Glyceraldehyde3-phosphate <=> NADH + H+ + 1,3-Bisphospho-D-glycerate  (cytosol)
   Genes: METIG_RS05095
   KEGG R01061

6. D-Glyceraldehyde-3-phosphate:NADP+ oxidoreductase(phosphorylating), EC 1.2.1.13, 1.2.1.59
   NADPH + H+ + 1,3-Bisphospho-D-glycerate => NADP + Phosphate + Glyceraldehyde3-phosphate  (cytosol)
   Genes: METIG_RS05095
   KEGG R01063

7. D-glyceraldehyde-3-phosphate aldose-ketose-isomerase, EC 5.3.1.1
   Glyceraldehyde3-phosphate <=> Glycerone-phosphate  (cytosol)
   Genes: tpiA [METIG_RS01785]
   KEGG R01015

8. pyruvate:thiamin diphosphate acetaldehydetransferase (decarboxylating), EC 1.2.4.1, 2.2.1.6, 4.1.1.1
   Pyruvate + TPP + H+ => CO2 + 2-Hydroxyethyl-ThPP  (cytosol)
   Genes: METIG_RS03470 and ilvN [METIG_RS03465]
   KEGG R00014

9. 2-phospho-D-glycerate hydro-lyase (phosphoenolpyruvate-forming), EC 4.2.1.11
   2-Phospho-D-glycerate <=> H2O + Phosphoenolpyruvate  (cytosol)
   Genes: METIG_RS04300 and eno [METIG_RS04065]
   KEGG R00658

10. alpha-D-Glucose 1-phosphate 1,6-phosphomutase, EC 5.4.2.2, 5.4.2.5
   Glucose-1-phosphate <=> D-glucose-6-phosphate  (cytosol)
   Genes: glmM [METIG_RS01735]
   KEGG R08639

11. alpha-D-Glucose 6-phosphate ketol-isomerase, EC 5.1.3.15, 5.3.1.9
   D-glucose-6-phosphate <=> beta-D-Glucose 6-phosphate  (cytosol)
   Genes: pgi [METIG_RS08720]
   KEGG R02739

12. beta-D-Glucose 6-phosphate ketol-isomerase, EC 5.3.1.9
   beta-D-Glucose 6-phosphate <=> D-fructose-6-phosphate  (cytosol)
   Genes: pgi [METIG_RS08720]
   KEGG R03321

Genes: METIG_RS08690, METIG_RS05095, pgi, tpiA, METIG_RS08715, METIG_RS00280, apgM, METIG_RS08855, METIG_RS03470, ilvN, METIG_RS04300, eno, glmM

Subsystem: Glycolysis / Gluconeogenesis